Degradation of flavonoids - Herbaspirillum huttiense
KEGG pathway hhf00946
Organism: Herbaspirillum huttiense (Prokaryotes > Bacteria > Betaproteobacteria > Herbaspirillum)
The steps and any description are KEGG's general ones. This genome's genes are matched to them by orthology.
Only part of this genome's gene assignments is listed here.
Class: Metabolism > Biosynthesis of other secondary metabolites

Flavonoids are polyphenolic compounds with the C6-C3-C6 skeleton structure. Natural flavonoids, including their O-glycoside and C-glycoside forms, are synthesized as plant secondary metabolites and thus ubiquitously found in foods of plant origin. Because of the potential health benefits of dietary flavonoids, there has been much interest in characterizing the involvement of gut microbiome and identifying key metabolites and their interactions. For example, equol metabolized from soy products is known to have estrogenic activity.

Reactions:
  Naringenin <=> 5,7,8-Trihydroxy-2-(4-hydroxyphenyl)-2,3-dihydro-4H-chromen-4-one (R13074). Catalysed by naringenin degradation protein FdeE: E2K99_04650.
  Daidzin => Daidzein. Daidzin + H2O <=> Daidzein + beta-D-Glucose (R13051, EC 3.2.1.21). Catalysed by beta-glucosidase: bglX (E2K99_25265).
  Genistin => Genistein. Genistin + H2O <=> Genistein + beta-D-Glucose (R13052, EC 3.2.1.21). Catalysed by beta-glucosidase: bglX.
  Isoquercitrin => Quercetin. Isoquercitrin + H2O <=> Quercetin + beta-D-Glucose (R13065, EC 3.2.1.21). Catalysed by beta-glucosidase: bglX.
  Naringenin 7-O-beta-D-glucoside => Naringenin. Naringenin 7-O-beta-D-glucoside + H2O <=> Naringenin + beta-D-Glucose (R13081, EC 3.2.1.21). Catalysed by beta-glucosidase: bglX.
